MapMan bin: Coenzyme metabolism > thiamine pyrophosphate biosynthesis > hydroxymethylpyrimidine diphosphate biosynthesis > hydroxymethylpyrimidine phosphate synthase (ThiC)
Species: Cardamine hirsuta
Database: MapMan bin assignment (PLAZA 5.0)
Identifier: 7.2.1.1
Parent bin: Coenzyme metabolism > thiamine pyrophosphate biosynthesis > hydroxymethylpyrimidine diphosphate biosynthesis

Genes assigned to this bin (1):
- CARHR122950
